Dimethylallyl diphosphate biosynthesis in Halorubrum tebenquichense DSM 14210

Class: Isoprenoid biosynthesis. Proteins placed by automatic annotation (unreviewed entries).

Other members. Genes: C472_04128 (M0DVC7)
